A KEGG organism pathway
Organism: Kroppenstedtia pulmonis (Prokaryotes > Bacteria > Bacilli > Kroppenstedtia)
Derived from the reference map by orthology, which does not show that the pathway is active here.
Only part of this genome's gene assignments is listed here.

## Genes
secA (GXN76_15230): preprotein translocase subunit SecA [K03070; EC 7.4.2.8]
secE (GXN76_14935): preprotein translocase subunit SecE [K03073]
secG (GXN76_01290): preprotein translocase subunit SecG [K03075]
secY (GXN76_14750): preprotein translocase subunit SecY [K03076]
ffh (GXN76_09235): signal recognition particle subunit SRP54 [K03106; EC 3.6.5.4]
ftsY (GXN76_09255): fused signal recognition particle receptor [K03110]
yajC (GXN76_06385): preprotein translocase subunit YajC [K03210]
yidC (GXN76_16065): YidC/Oxa1 family membrane protein insertase [K03217]
hfq (GXN76_08455): host factor-I protein [K03666]
spo0A (GXN76_06920): two-component system, response regulator, stage 0 sporulation protein A [K07699]
ribD (GXN76_13345): diaminohydroxyphosphoribosylaminopyrimidine deaminase / 5-amino-6-(5-phosphoribosylamino)uracil reductase [K11752; EC 3.5.4.26, 1.1.1.193]
GXN76_04245: ABC transporter permease [K15582]
GXN76_04250: ABC transporter ATP-binding protein [K15583]
GXN76_05825: ABC transporter ATP-binding protein [K15583]

This pathway is Quorum sensing - Kroppenstedtia pulmonis.
KEGG pathway kpul02024
Class: Cellular Processes > Cellular community - prokaryotes

Quorum sensing (QS) is a regulatory system that allows bacteria to share information about cell density and adjust gene expression accordingly. All QS bacteria produce and release chemical signal molecules called autoinducers (AIs) that increase in concentration as a function of cell density. The most commonly studied AIs belong to one of the following three categories: acylated homoserine lactones, also referred to as AI-1, used by Gram-negative bacteria; peptide signals, used by Gram-positive bacteria; and AI-2, used by both Gram-negative and Gram-positive bacteria. QS can be divided into at least 4 steps: production of AIs by the bacterial cell; release of AIs, either actively or passively, into the surrounding environment; recognition of AIs by specific receptors; and leading to changes in gene regulation once they exceed a threshold concentration. The processes controlled by QS include virulence, competence, conjugation, antibiotic production, motility, sporulation, and biofilm formation.
